AGORA2 Clostridium hathewayi 12489931: Pyrimidine catabolism
Organism: Clostridium hathewayi 12489931
19 reactions and 24 genes.

1. Cytosine Deaminase (CSND), EC 3.5.4.1
   cytosine + H2O + H+ → Ammonium + uracil  (cytosol)
   Genes: g.32467.CDS.5314 or g.32467.CDS.217
   Rhea 20608; KEGG R00974; MetaNetX MNXR96927

2. Pyrimidine-Nucleoside Phosphorylase (Uracil) (PYNP2r), EC 2.4.2.2, 2.4.2.3
   phosphate + Uridine ⇌ alpha-D-Ribose 1-phosphate + uracil  (cytosol)
   Genes: ((g.32467.CDS.4531)) or ((g.32467.CDS.2291 or g.32467.CDS.3096 or g.32467.CDS.1821 or g.32467.CDS.6179 or g.32467.CDS.1517 or g.32467.CDS.2813))
   Rhea 24391; KEGG R01876; MetaNetX MNXR103377

3. pyrimidine nucleoside phosphorylase cytosine (PYNP1r), EC 2.4.2.2
   cytosine + alpha-D-Ribose 1-phosphate ⇌ Cytidine + phosphate  (cytosol)
   Genes: g.32467.CDS.4531
   MetaNetX MNXR4547

4. Cytidine Deaminase (CYTD), EC 3.5.4.5
   Cytidine + H2O + H+ → Ammonium + Uridine  (cytosol)
   Genes: ((g.32467.CDS.4452 or g.32467.CDS.1678)) or ((g.32467.CDS.1765))
   Rhea 16072; KEGG R01878; MetaNetX MNXR97039

5. dCMP deaminase irreversible (DCMPDAi)
   dCMP + H2O + H+ → dUMP + Ammonium  (cytosol)
   Genes: g.32467.CDS.2826

6. 5-Nucleotidase (dUMP) (NTD1), EC 3.1.3.5, 3.1.3.89
   dUMP + H2O → Deoxyuridine + phosphate  (cytosol)
   Genes: g.32467.CDS.2779
   Rhea 29358; KEGG R02102; MetaNetX MNXR102028

7. dCTP aminohydrolase (dUMP-forming) (DCTPAH)
   dCTP + 2 H2O → dUMP + Ammonium + Diphosphate  (cytosol)
   Genes: g.32467.CDS.4452 or g.32467.CDS.1678
   MetaNetX MNXR93919

8. Dihydropyrimidinase (5, 6-Dihydrouracil) (DHPM1), EC 3.5.2.2
   5,6-dihydrouracil + H2O → N-carbamoyl-beta-alaninate + H+  (cytosol)
   Genes: ((g.32467.CDS.3552 or g.32467.CDS.2007)) or ((g.32467.CDS.1922 or g.32467.CDS.3327 or g.32467.CDS.1881))
   Rhea 16124; KEGG R02269; MetaNetX MNXR97432

9. DUTP Diphosphatase (DUTPDP), EC 3.6.1.-, 3.6.1.23, 3.6.1.9
   dUTP + H2O → dUMP + H+ + Diphosphate  (cytosol)
   Genes: ((g.32467.CDS.576)) or ((g.32467.CDS.4549))
   Rhea 10251; KEGG R02100; MetaNetX MNXR97822

10. 5-Methylcytosine aminohydrolase (MCSNAH1r), EC 3.5.4.1
   5-Methylcytosine + H2O + H+ → Ammonium + Thymine  (cytosol)
   Genes: g.32467.CDS.5314 or g.32467.CDS.217
   MetaNetX MNXR83288

11. 5, 6-Dihydrothymine:NAD+ Oxidoreductase (r0330), EC 1.3.1.1
   H+ + NADH + Thymine → 5,6-dihydrothymine + NAD+  (cytosol)
   Genes: g.32467.CDS.886
   KEGG R01414; MetaNetX MNXR105323

12. Dihydropyrimidinase (Dihydrothymine) (DHPM2), EC 3.5.2.2
   5,6-dihydrothymine + H2O → 3-Ureidoisobutyrate + H+  (cytosol)
   Genes: ((g.32467.CDS.2007 or g.32467.CDS.3552)) or ((g.32467.CDS.1922 or g.32467.CDS.1881 or g.32467.CDS.3327))
   MetaNetX MNXR97433

13. 5-Nucleotidase (dCMP) (NTD3), EC 3.1.3.5, 3.1.3.89
   dCMP + H2O → Deoxycytidine + phosphate  (cytosol)
   Genes: g.32467.CDS.2779
   Rhea 29366; KEGG R01664; MetaNetX MNXR102033

14. Deoxycytidine Deaminase (DCYTD), EC 3.5.4.5
   Deoxycytidine + H2O + H+ → Deoxyuridine + Ammonium  (cytosol)
   Genes: ((g.32467.CDS.4452 or g.32467.CDS.1678)) or ((g.32467.CDS.1765))
   Rhea 13436; KEGG R02485; MetaNetX MNXR97207

15. 5-Nucleotidase (CMP) (NTD4), EC 3.1.3.5, 3.1.3.91
   CMP + H2O → Cytidine + phosphate  (cytosol)
   Genes: g.32467.CDS.2779
   Rhea 29370; KEGG R00511; MetaNetX MNXR102034

16. 5-Nucleotidase (dTMP) (NTD5), EC 3.1.3.35, 3.1.3.5, 3.1.3.89
   dTMP + H2O → phosphate + Thymidine  (cytosol)
   Genes: g.32467.CDS.2779
   Rhea 11083; KEGG R01569; MetaNetX MNXR102035

17. P1,P4-Bis(5-nucleosyl)-tetraphosphate nucleotidohydrolase (UP4GH), EC 3.6.1.17
   H2O + P1,P4-Bis(5-uridyl) tetraphosphate; UppppU ⇌ 2 H+ + UMP + UTP  (cytosol)
   Genes: g.32467.CDS.6094 or g.32467.CDS.6151
   MetaNetX MNXR73713

18. 5-Nucleotidase (UMP) (NTD2), EC 3.1.3.5
   H2O + UMP → phosphate + Uridine  (cytosol)
   Genes: g.32467.CDS.2779
   Rhea 29362; KEGG R00963; MetaNetX MNXR102032

19. 5, 6-Dihydrouracil:NAD+ Oxidoreductase (r0236), EC 1.3.1.1
   5,6-dihydrouracil + NAD+ → H+ + NADH + uracil  (cytosol)
   Genes: g.32467.CDS.886
   MetaNetX MNXR5810